Lipoic acid metabolism - Streptomyces lividans
KEGG pathway slv00785
Organism: Streptomyces lividans (Prokaryotes > Bacteria > Actinomycetota > Streptomyces)
Derived from the reference map by orthology, which does not show that the pathway is active here.
Class: Metabolism > Metabolism of cofactors and vitamins

## Pyruvate oxidation, pyruvate => acetyl-CoA (module M00307, complete in this genome)
1. Pyruvate + Thiamin diphosphate => 2-(alpha-Hydroxyethyl)thiamine diphosphate. Pyruvate + Thiamin diphosphate <=> 2-(alpha-Hydroxyethyl)thiamine diphosphate + CO2 (R00014, EC 1.2.4.1). Catalysed by pyruvate dehydrogenase E1 component: aceE1 (SLIV_03655), aceE2 (SLIV_25830), aceE3 (SLIV_26795).
2. 2-(alpha-Hydroxyethyl)thiamine diphosphate + Enzyme N6-(lipoyl)lysine <=> [Dihydrolipoyllysine-residue acetyltransferase] S-acetyldihydrolipoyllysine + Thiamin diphosphate (R03270, EC 1.2.4.1). Catalysed by pyruvate dehydrogenase E1 component: aceE1, aceE2, aceE3.
3. [Dihydrolipoyllysine-residue acetyltransferase] S-acetyldihydrolipoyllysine => Acetyl-CoA + Enzyme N6-(dihydrolipoyl)lysine. Acetyl-CoA + Enzyme N6-(dihydrolipoyl)lysine <=> CoA + [Dihydrolipoyllysine-residue acetyltransferase] S-acetyldihydrolipoyllysine (R02569, EC 2.3.1.12). Catalysed by pyruvate dehydrogenase E2 component (dihydrolipoyllysine-residue acetyltransferase): SLIV_26805.
- Alternative to steps 1-3: Pyruvate => Acetyl-CoA. Pyruvate + CoA + NAD+ <=> Acetyl-CoA + CO2 + NADH + H+ (R00209, EC 1.2.1.104). Catalysed by pyruvate dehydrogenase E1 component: aceE1, aceE2, aceE3; dihydrolipoyl dehydrogenase: SLIV_26810; pyruvate dehydrogenase E2 component (dihydrolipoyllysine-residue acetyltransferase): SLIV_26805.
4. Enzyme N6-(dihydrolipoyl)lysine <=> Enzyme N6-(lipoyl)lysine. Enzyme N6-(dihydrolipoyl)lysine + NAD+ <=> Enzyme N6-(lipoyl)lysine + NADH + H+ (R07618, EC 1.8.1.4). Catalysed by dihydrolipoyl dehydrogenase: SLIV_26810.

## Lipoic acid biosynthesis, plants and bacteria, octanoyl-ACP => dihydrolipoyl-E2/H (module M00881, complete in this genome)
1. Octanoyl-[acp] => [Lipoyl-carrier protein E2]-N6-octanoyl-L-lysine. Octanoyl-[acp] + Lipoyl-carrier protein E2 <=> [Lipoyl-carrier protein E2]-N6-octanoyl-L-lysine + Acyl-carrier protein (R12427, EC 2.3.1.181). Catalysed by lipoyl(octanoyl) transferase: lipB (SLIV_26750).
2. [Lipoyl-carrier protein E2]-N6-octanoyl-L-lysine => Enzyme N6-(dihydrolipoyl)lysine. [Lipoyl-carrier protein E2]-N6-octanoyl-L-lysine + [Fe-S] cluster scaffold protein carrying a [4Fe-4S]2+ cluster + 2 S-Adenosyl-L-methionine + 2 Reduced [2Fe-2S] ferredoxin + 8 H+ <=> Enzyme N6-(dihydrolipoyl)lysine + [Fe-S] cluster scaffold protein + 2 Hydrogen sulfide + 4 Fe2+ + 2 L-Methionine + 2 5'-Deoxyadenosine + 2 Oxidized [2Fe-2S] ferredoxin (R12423, EC 2.8.1.8). Catalysed by lipoyl synthase: lipA (SLIV_26745).
3. From the substrate of step 1: Octanoyl-[acp] => [Glycine cleavage system H]-N6-octanoyl-L-lysine. Octanoyl-[acp] + Glycine cleavage system H <=> [Glycine cleavage system H]-N6-octanoyl-L-lysine + Acyl-carrier protein (R12428, EC 2.3.1.181). Catalysed by lipoyl(octanoyl) transferase: lipB.
4. [Glycine cleavage system H]-N6-octanoyl-L-lysine => Dihydrolipoylprotein. [Glycine cleavage system H]-N6-octanoyl-L-lysine + [Fe-S] cluster scaffold protein carrying a [4Fe-4S]2+ cluster + 2 S-Adenosyl-L-methionine + 2 Reduced [2Fe-2S] ferredoxin + 8 H+ <=> Dihydrolipoylprotein + [Fe-S] cluster scaffold protein + 2 Hydrogen sulfide + 4 Fe2+ + 2 L-Methionine + 2 5'-Deoxyadenosine + 2 Oxidized [2Fe-2S] ferredoxin (R12424, EC 2.8.1.8). Catalysed by lipoyl synthase: lipA.

## Glycine cleavage system (module M00621, complete in this genome)
1. Glycine + Lipoylprotein <=> [Protein]-S8-aminomethyldihydrolipoyllysine + CO2 (R03425, EC 1.4.4.2). Catalysed by glycine cleavage system P protein (glycine dehydrogenase): gcvP (SLIV_30885).
2. [Protein]-S8-aminomethyldihydrolipoyllysine + Tetrahydrofolate <=> Dihydrolipoylprotein + 5,10-Methylenetetrahydrofolate + Ammonia (R04125, EC 2.1.2.10). Catalysed by glycine cleavage system T protein (aminomethyltransferase): gcvT (SLIV_11145).
3. Dihydrolipoylprotein <=> Lipoylprotein. Dihydrolipoylprotein + NAD+ <=> Lipoylprotein + NADH + H+ (R03815, EC 1.8.1.4). Catalysed by dihydrolipoyl dehydrogenase: SLIV_26810.
4. From the substrate of step 2: Glycine + Tetrahydrofolate => Ammonia + 5,10-Methylenetetrahydrofolate. Glycine + Tetrahydrofolate + NAD+ <=> 5,10-Methylenetetrahydrofolate + Ammonia + CO2 + NADH + H+ (R01221, EC 1.4.1.27). Catalysed by glycine cleavage system P protein (glycine dehydrogenase): gcvP; dihydrolipoyl dehydrogenase: SLIV_26810; glycine cleavage system T protein (aminomethyltransferase): gcvT; glycine cleavage system H protein: gcvH (SLIV_11150).

## Further reactions
- Links Enzyme N6-(dihydrolipoyl)lysine + 2-Methylpropanoyl-CoA and [Dihydrolipoyllysine-residue (2-methylpropanoyl)transferase] S-(2-methylpropanoyl)dihydrolipoyllysine. 2-Methylpropanoyl-CoA + Enzyme N6-(dihydrolipoyl)lysine <=> CoA + [Dihydrolipoyllysine-residue (2-methylpropanoyl)transferase] S-(2-methylpropanoyl)dihydrolipoyllysine (R02662, EC 2.3.1.168). Catalysed by 2-oxoisovalerate dehydrogenase E2 component (dihydrolipoyl transacylase): SLIV_19130, SLIV_19205.
- Links Enzyme N6-(dihydrolipoyl)lysine + (S)-2-Methylbutanoyl-CoA and [Dihydrolipoyllysine-residue (2-methylpropanoyl)transferase] S-(2-methylbutanoyl)dihydrolipoyllysine. (S)-2-Methylbutanoyl-CoA + Enzyme N6-(dihydrolipoyl)lysine <=> CoA + [Dihydrolipoyllysine-residue (2-methylpropanoyl)transferase] S-(2-methylbutanoyl)dihydrolipoyllysine (R03174, EC 2.3.1.168). Catalysed by 2-oxoisovalerate dehydrogenase E2 component (dihydrolipoyl transacylase): SLIV_19130, SLIV_19205.
- Links Enzyme N6-(dihydrolipoyl)lysine + 3-Methylbutanoyl-CoA and [Dihydrolipoyllysine-residue (2-methylpropanoyl)transferase] S-(3-methylbutanoyl)dihydrolipoyllysine. 3-Methylbutanoyl-CoA + Enzyme N6-(dihydrolipoyl)lysine <=> CoA + [Dihydrolipoyllysine-residue (2-methylpropanoyl)transferase] S-(3-methylbutanoyl)dihydrolipoyllysine (R04097, EC 2.3.1.168). Catalysed by 2-oxoisovalerate dehydrogenase E2 component (dihydrolipoyl transacylase): SLIV_19130, SLIV_19205.
- 2-Oxoglutarate + Thiamin diphosphate => 3-Carboxy-1-hydroxypropyl-ThPP. 2-Oxoglutarate + Thiamin diphosphate <=> 3-Carboxy-1-hydroxypropyl-ThPP + CO2 (R00621, EC 1.2.4.2). Catalysed by multifunctional 2-oxoglutarate metabolism enzyme: kgd (SLIV_11955).
- 3-Carboxy-1-hydroxypropyl-ThPP + Enzyme N6-(lipoyl)lysine <=> [Dihydrolipoyllysine-residue succinyltransferase] S-succinyldihydrolipoyllysine + Thiamin diphosphate (R03316, EC 1.2.4.2). Catalysed by multifunctional 2-oxoglutarate metabolism enzyme: kgd.
- Links Thiamin diphosphate + 3-Methyl-2-oxobutanoic acid and 2-Methyl-1-hydroxypropyl-ThPP. 3-Methyl-2-oxobutanoic acid + Thiamin diphosphate <=> 2-Methyl-1-hydroxypropyl-ThPP + CO2 (R07599, EC 1.2.4.4). Catalysed by 2-oxoisovalerate dehydrogenase E1 component subunit alpha: SLIV_19120, SLIV_19195; 2-oxoisovalerate dehydrogenase E1 component subunit beta: bkdB (SLIV_19125), pdhB (SLIV_19200).
- Links 2-Methyl-1-hydroxypropyl-ThPP + Enzyme N6-(lipoyl)lysine and Thiamin diphosphate + [Dihydrolipoyllysine-residue (2-methylpropanoyl)transferase] S-(2-methylpropanoyl)dihydrolipoyllysine. 2-Methyl-1-hydroxypropyl-ThPP + Enzyme N6-(lipoyl)lysine <=> [Dihydrolipoyllysine-residue (2-methylpropanoyl)transferase] S-(2-methylpropanoyl)dihydrolipoyllysine + Thiamin diphosphate (R07600, EC 1.2.4.4). Catalysed by 2-oxoisovalerate dehydrogenase E1 component subunit alpha: SLIV_19120, SLIV_19195; 2-oxoisovalerate dehydrogenase E1 component subunit beta: bkdB, pdhB.
- Links Thiamin diphosphate + 4-Methyl-2-oxopentanoate and 3-Methyl-1-hydroxybutyl-ThPP. 4-Methyl-2-oxopentanoate + Thiamin diphosphate <=> 3-Methyl-1-hydroxybutyl-ThPP + CO2 (R07601, EC 1.2.4.4). Catalysed by 2-oxoisovalerate dehydrogenase E1 component subunit alpha: SLIV_19120, SLIV_19195; 2-oxoisovalerate dehydrogenase E1 component subunit beta: bkdB, pdhB.
- Links 3-Methyl-1-hydroxybutyl-ThPP + Enzyme N6-(lipoyl)lysine and Thiamin diphosphate + [Dihydrolipoyllysine-residue (2-methylpropanoyl)transferase] S-(3-methylbutanoyl)dihydrolipoyllysine. 3-Methyl-1-hydroxybutyl-ThPP + Enzyme N6-(lipoyl)lysine <=> [Dihydrolipoyllysine-residue (2-methylpropanoyl)transferase] S-(3-methylbutanoyl)dihydrolipoyllysine + Thiamin diphosphate (R07602, EC 1.2.4.4). Catalysed by 2-oxoisovalerate dehydrogenase E1 component subunit alpha: SLIV_19120, SLIV_19195; 2-oxoisovalerate dehydrogenase E1 component subunit beta: bkdB, pdhB.
- Links Thiamin diphosphate + (S)-3-Methyl-2-oxopentanoic acid and 2-Methyl-1-hydroxybutyl-ThPP. (S)-3-Methyl-2-oxopentanoic acid + Thiamin diphosphate <=> 2-Methyl-1-hydroxybutyl-ThPP + CO2 (R07603, EC 1.2.4.4). Catalysed by 2-oxoisovalerate dehydrogenase E1 component subunit alpha: SLIV_19120, SLIV_19195; 2-oxoisovalerate dehydrogenase E1 component subunit beta: bkdB, pdhB.
- Links 2-Methyl-1-hydroxybutyl-ThPP + Enzyme N6-(lipoyl)lysine and Thiamin diphosphate + [Dihydrolipoyllysine-residue (2-methylpropanoyl)transferase] S-(2-methylbutanoyl)dihydrolipoyllysine. 2-Methyl-1-hydroxybutyl-ThPP + Enzyme N6-(lipoyl)lysine <=> [Dihydrolipoyllysine-residue (2-methylpropanoyl)transferase] S-(2-methylbutanoyl)dihydrolipoyllysine + Thiamin diphosphate (R07604, EC 1.2.4.4). Catalysed by 2-oxoisovalerate dehydrogenase E1 component subunit alpha: SLIV_19120, SLIV_19195; 2-oxoisovalerate dehydrogenase E1 component subunit beta: bkdB, pdhB.
- [Dihydrolipoyllysine-residue succinyltransferase] S-glutaryldihydrolipoyllysine => Enzyme N6-(dihydrolipoyl)lysine + Glutaryl-CoA. Glutaryl-CoA + Enzyme N6-(dihydrolipoyl)lysine <=> CoA + [Dihydrolipoyllysine-residue succinyltransferase] S-glutaryldihydrolipoyllysine (R02571, EC 2.3.1.61). Catalysed by 2-oxoglutarate dehydrogenase E2 component (dihydrolipoamide succinyltransferase): SLIV_03660, SLIV_31450.
- [Dihydrolipoyllysine-residue succinyltransferase] S-succinyldihydrolipoyllysine => Succinyl-CoA + Enzyme N6-(dihydrolipoyl)lysine. Succinyl-CoA + Enzyme N6-(dihydrolipoyl)lysine <=> CoA + [Dihydrolipoyllysine-residue succinyltransferase] S-succinyldihydrolipoyllysine (R02570, EC 2.3.1.61). Catalysed by 2-oxoglutarate dehydrogenase E2 component (dihydrolipoamide succinyltransferase): SLIV_03660, SLIV_31450; multifunctional 2-oxoglutarate metabolism enzyme: kgd.
- (R)-Lipoate => Lipoyl-AMP. ATP + (R)-Lipoate <=> Diphosphate + Lipoyl-AMP (R07770, EC 6.3.1.20). Catalysed by lipoate---protein ligase: SLIV_06310.
- Octanoic acid => [Lipoyl-carrier protein E2]-N6-octanoyl-L-lysine. ATP + Octanoic acid + Lipoyl-carrier protein E2 <=> [Lipoyl-carrier protein E2]-N6-octanoyl-L-lysine + AMP + Diphosphate (R12429, EC 6.3.1.20). Catalysed by lipoate---protein ligase: SLIV_06310.
- (R)-Lipoate => Lipoylprotein. ATP + (R)-Lipoate + Glycine cleavage system H <=> Lipoylprotein + AMP + Diphosphate (R12433, EC 6.3.1.20). Catalysed by lipoate---protein ligase: SLIV_06310.
- Dihydrolipoate => Dihydrolipoyl-AMP. ATP + Dihydrolipoate <=> Dihydrolipoyl-AMP + Diphosphate (R12434). Catalysed by lipoate---protein ligase: SLIV_06310.
- (R)-Lipoate => Enzyme N6-(lipoyl)lysine. ATP + (R)-Lipoate + Lipoyl-carrier protein E2 <=> Enzyme N6-(lipoyl)lysine + AMP + Diphosphate (R12449, EC 6.3.1.20). Catalysed by lipoate---protein ligase: SLIV_06310.

## Modules complete in this genome
- Glycine cleavage system (M00621)
- Pyruvate oxidation, pyruvate => acetyl-CoA (M00307)
- Lipoic acid biosynthesis, plants and bacteria, octanoyl-ACP => dihydrolipoyl-E2/H (M00881)
